Photosynthesis > photophosphorylation > chlororespiration > NADH dehydrogenase-like (NDH) complex > electron donor-binding subcomplex E > component NdhU
Beta vulgaris subsp. vulgaris, MapMan bin assignment (MapMan store resource 534)

Identifier: 1.1.8.1.5.3
Parent bin: Photosynthesis > photophosphorylation > chlororespiration > NADH dehydrogenase-like (NDH) complex > electron donor-binding subcomplex E

Genes assigned to this bin (1):
- bv2_033980_ytsj
